MapMan bin: Solute transport > carrier-mediated transport > BART superfamily > AEC family > auxin transporter (PILS)
Species: Glycine max
Database: MapMan bin assignment (PLAZA 5.0)
Identifier: 24.2.5.2.2
Parent bin: Solute transport > carrier-mediated transport > BART superfamily > AEC family

Genes assigned to this bin (20):
Glyma.10G189100, Glyma.16G115000, Glyma.16G115566, LOC100785182, LOC100785791, LOC100786253, LOC100787850, LOC100791609, LOC100792072, LOC100795484, LOC100797947, LOC100804439, LOC100807081, LOC100807965, LOC100808177, LOC100809659, LOC100810166, LOC100816995, LOC100817605, LOC100819622
